# Manes.06G035600 targets

Organism: Manihot esculenta
Source: PlantRegMap
Method: promoter motif matches that lie in conserved elements or pass the FunTFBS conservation filter

Targets with a functional binding site (FunTFBS) (9):
Manes.08G138300, Manes.16G127100, Manes.14G009600, Manes.06G062400, Manes.14G110100, Manes.03G036000, Manes.17G054900, Manes.16G016200, Manes.03G184200

Targets with a motif in a conserved element (22):
Manes.04G138100, Manes.02G021100, Manes.18G052600, Manes.13G033400, Manes.16G096200, Manes.14G050800, Manes.10G022000, Manes.18G120500, Manes.16G118400, Manes.14G086100, Manes.04G089800, Manes.05G043500, Manes.14G132600, Manes.09G173800, Manes.11G068500, Manes.11G028100, Manes.08G149600, Manes.18G115100, Manes.13G015200, Manes.S023500, Manes.06G052100, Manes.03G162800
